A KEGG organism pathway
Organism: Leptosomus discolor (cuckoo roller) (Eukaryotes > Animals > Birds > other Telluraves)
Genes are placed on KEGG's reference pathway by orthology. The organism may not use every step.

[Reactions]
- (1R,2S)-Naphthalene 1,2-oxide => (1R)-Hydroxy-(2R)-glutathionyl-1,2-dihydronaphthalene. (1R,2S)-Naphthalene 1,2-oxide + Glutathione <=> (1R)-Hydroxy-(2R)-glutathionyl-1,2-dihydronaphthalene (R07002, EC 2.5.1.18). Catalysed by glutathione S-transferase: MGST1 (104350836), 104350960, GSTO1 (104351385), 104339925, 104339735, 104341577, 104340974, 104341134, MGST3 (104339995), MGST2 (104350501); prostaglandin-H2 D-isomerase / glutathione transferase: HPGDS (104344725); glutathione S-transferase kappa 1: GSTK1 (104343088).
- (1R,2S)-Naphthalene 1,2-oxide => 1,2-Dihydronaphthalene-1,2-diol. (1R,2S)-Naphthalene 1,2-oxide + H2O <=> 1,2-Dihydronaphthalene-1,2-diol (R07013, EC 3.3.2.9). Catalysed by microsomal epoxide hydrolase: EPHX1 (104348936), 104350292.
- (1S,2R)-Naphthalene 1,2-oxide => (1R)-Glutathionyl-(2R)-hydroxy-1,2-dihydronaphthalene. (1S,2R)-Naphthalene 1,2-oxide + Glutathione <=> (1R)-Glutathionyl-(2R)-hydroxy-1,2-dihydronaphthalene (R07003, EC 2.5.1.18). Catalysed by glutathione S-transferase: MGST1, 104350960, GSTO1, 104339925, 104339735, 104341577, 104340974, 104341134, MGST3, MGST2; prostaglandin-H2 D-isomerase / glutathione transferase: HPGDS; glutathione S-transferase kappa 1: GSTK1.
- (1S,2R)-Naphthalene 1,2-oxide => (1S)-Hydroxy-(2S)-glutathionyl-1,2-dihydronaphthalene. (1S,2R)-Naphthalene 1,2-oxide + Glutathione <=> (1S)-Hydroxy-(2S)-glutathionyl-1,2-dihydronaphthalene (R07004, EC 2.5.1.18). Catalysed by glutathione S-transferase: MGST1, 104350960, GSTO1, 104339925, 104339735, 104341577, 104340974, 104341134, MGST3, MGST2; prostaglandin-H2 D-isomerase / glutathione transferase: HPGDS; glutathione S-transferase kappa 1: GSTK1.
- (1S,2R)-Naphthalene 1,2-oxide => 1,2-Dihydronaphthalene-1,2-diol. (1S,2R)-Naphthalene 1,2-oxide + H2O <=> 1,2-Dihydronaphthalene-1,2-diol (R07014, EC 3.3.2.9). Catalysed by microsomal epoxide hydrolase: EPHX1, 104350292.
- 1-Nitronaphthalene-7,8-oxide => 1-Nitro-7-hydroxy-8-glutathionyl-7,8-dihydronaphthalene. 1-Nitronaphthalene-7,8-oxide + Glutathione <=> 1-Nitro-7-hydroxy-8-glutathionyl-7,8-dihydronaphthalene (R07023, EC 2.5.1.18). Catalysed by glutathione S-transferase: MGST1, 104350960, GSTO1, 104339925, 104339735, 104341577, 104340974, 104341134, MGST3, MGST2; prostaglandin-H2 D-isomerase / glutathione transferase: HPGDS; glutathione S-transferase kappa 1: GSTK1.
- 1-Nitronaphthalene-7,8-oxide => 1-Nitro-7-glutathionyl-8-hydroxy-7,8-dihydronaphthalene. 1-Nitronaphthalene-7,8-oxide + Glutathione <=> 1-Nitro-7-glutathionyl-8-hydroxy-7,8-dihydronaphthalene (R07024, EC 2.5.1.18). Catalysed by glutathione S-transferase: MGST1, 104350960, GSTO1, 104339925, 104339735, 104341577, 104340974, 104341134, MGST3, MGST2; prostaglandin-H2 D-isomerase / glutathione transferase: HPGDS; glutathione S-transferase kappa 1: GSTK1.
- 1-Nitronaphthalene-5,6-oxide => 1-Nitro-5-hydroxy-6-glutathionyl-5,6-dihydronaphthalene. 1-Nitronaphthalene-5,6-oxide + Glutathione <=> 1-Nitro-5-hydroxy-6-glutathionyl-5,6-dihydronaphthalene (R07025, EC 2.5.1.18). Catalysed by glutathione S-transferase: MGST1, 104350960, GSTO1, 104339925, 104339735, 104341577, 104340974, 104341134, MGST3, MGST2; prostaglandin-H2 D-isomerase / glutathione transferase: HPGDS; glutathione S-transferase kappa 1: GSTK1.
- 1-Nitronaphthalene-5,6-oxide => 1-Nitro-5-glutathionyl-6-hydroxy-5,6-dihydronaphthalene. 1-Nitronaphthalene-5,6-oxide + Glutathione <=> 1-Nitro-5-glutathionyl-6-hydroxy-5,6-dihydronaphthalene (R07026, EC 2.5.1.18). Catalysed by glutathione S-transferase: MGST1, 104350960, GSTO1, 104339925, 104339735, 104341577, 104340974, 104341134, MGST3, MGST2; prostaglandin-H2 D-isomerase / glutathione transferase: HPGDS; glutathione S-transferase kappa 1: GSTK1.
- 1-Nitronaphthalene-5,6-oxide => 1-Nitro-5,6-dihydroxy-dihydronaphthalene. 1-Nitronaphthalene-5,6-oxide + H2O <=> 1-Nitro-5,6-dihydroxy-dihydronaphthalene (R07027, EC 3.3.2.9). Catalysed by microsomal epoxide hydrolase: EPHX1, 104350292.
- Bromobenzene-3,4-oxide => 3,4-Dihydro-3-hydroxy-4-S-glutathionyl bromobenzene. Bromobenzene-3,4-oxide + Glutathione <=> 3,4-Dihydro-3-hydroxy-4-S-glutathionyl bromobenzene (R07069, EC 2.5.1.18). Catalysed by glutathione S-transferase: MGST1, 104350960, GSTO1, 104339925, 104339735, 104341577, 104340974, 104341134, MGST3, MGST2; prostaglandin-H2 D-isomerase / glutathione transferase: HPGDS; glutathione S-transferase kappa 1: GSTK1.
- Bromobenzene-3,4-oxide => Bromobenzene-3,4-dihydrodiol. Bromobenzene-3,4-oxide + H2O <=> Bromobenzene-3,4-dihydrodiol (R07071, EC 3.3.2.9). Catalysed by microsomal epoxide hydrolase: EPHX1, 104350292.
- Bromobenzene-2,3-oxide => 2,3-Dihydro-2-S-glutathionyl-3-hydroxy bromobenzene. Bromobenzene-2,3-oxide + Glutathione <=> 2,3-Dihydro-2-S-glutathionyl-3-hydroxy bromobenzene (R07070, EC 2.5.1.18). Catalysed by glutathione S-transferase: MGST1, 104350960, GSTO1, 104339925, 104339735, 104341577, 104340974, 104341134, MGST3, MGST2; prostaglandin-H2 D-isomerase / glutathione transferase: HPGDS; glutathione S-transferase kappa 1: GSTK1.
- Bromobenzene-2,3-oxide => Bromobenzene-2,3-dihydrodiol. Bromobenzene-2,3-oxide + H2O <=> Bromobenzene-2,3-dihydrodiol (R07072, EC 3.3.2.9). Catalysed by microsomal epoxide hydrolase: EPHX1, 104350292.
- Benzo[a]pyrene-7,8-oxide => Benzo[a]pyrene-7,8-dihydrodiol. Benzo[a]pyrene-7,8-oxide + H2O <=> Benzo[a]pyrene-7,8-dihydrodiol (R07082, EC 3.3.2.9). Catalysed by microsomal epoxide hydrolase: EPHX1, 104350292.
- Benzo[a]pyrene-7,8-dihydrodiol => 7,8-Dihydro-7-hydroxy-8-S-glutathionyl-benzo[a]pyrene. Benzo[a]pyrene-7,8-dihydrodiol + Glutathione <=> 7,8-Dihydro-7-hydroxy-8-S-glutathionyl-benzo[a]pyrene + H2O (R07084, EC 2.5.1.18). Catalysed by glutathione S-transferase: MGST1, 104350960, GSTO1, 104339925, 104339735, 104341577, 104340974, 104341134, MGST3, MGST2; prostaglandin-H2 D-isomerase / glutathione transferase: HPGDS; glutathione S-transferase kappa 1: GSTK1.
- Benzo[a]pyrene-4,5-oxide => 4,5-Dihydro-4-hydroxy-5-S-glutathionyl-benzo[a]pyrene. Benzo[a]pyrene-4,5-oxide + Glutathione <=> 4,5-Dihydro-4-hydroxy-5-S-glutathionyl-benzo[a]pyrene (R07083, EC 2.5.1.18). Catalysed by glutathione S-transferase: MGST1, 104350960, GSTO1, 104339925, 104339735, 104341577, 104340974, 104341134, MGST3, MGST2; prostaglandin-H2 D-isomerase / glutathione transferase: HPGDS; glutathione S-transferase kappa 1: GSTK1.
- 2,2-Dichloroacetaldehyde => S-(2,2-Dichloro-1-hydroxy)ethyl glutathione. 2,2-Dichloroacetaldehyde + Glutathione <=> S-(2,2-Dichloro-1-hydroxy)ethyl glutathione (R07091, EC 2.5.1.18). Catalysed by glutathione S-transferase: MGST1, 104350960, GSTO1, 104339925, 104339735, 104341577, 104340974, 104341134, MGST3, MGST2; prostaglandin-H2 D-isomerase / glutathione transferase: HPGDS; glutathione S-transferase kappa 1: GSTK1.
- 1,1-Dichloroethylene epoxide => 2-(S-Glutathionyl)acetyl chloride. 1,1-Dichloroethylene epoxide + Glutathione <=> 2-(S-Glutathionyl)acetyl chloride + Hydrochloric acid (R07092, EC 2.5.1.18). Catalysed by glutathione S-transferase: MGST1, 104350960, GSTO1, 104339925, 104339735, 104341577, 104340974, 104341134, MGST3, MGST2; prostaglandin-H2 D-isomerase / glutathione transferase: HPGDS; glutathione S-transferase kappa 1: GSTK1.
- 2-(S-Glutathionyl)acetyl chloride => 2-(S-Glutathionyl)acetyl glutathione. 2-(S-Glutathionyl)acetyl chloride + Glutathione <=> 2-(S-Glutathionyl)acetyl glutathione + Hydrochloric acid (R07094, EC 2.5.1.18). Catalysed by glutathione S-transferase: MGST1, 104350960, GSTO1, 104339925, 104339735, 104341577, 104340974, 104341134, MGST3, MGST2; prostaglandin-H2 D-isomerase / glutathione transferase: HPGDS; glutathione S-transferase kappa 1: GSTK1.
- Chloroacetyl chloride => S-(2-Chloroacetyl)glutathione. Chloroacetyl chloride + Glutathione <=> S-(2-Chloroacetyl)glutathione + Hydrochloric acid (R07093, EC 2.5.1.18). Catalysed by glutathione S-transferase: MGST1, 104350960, GSTO1, 104339925, 104339735, 104341577, 104340974, 104341134, MGST3, MGST2; prostaglandin-H2 D-isomerase / glutathione transferase: HPGDS; glutathione S-transferase kappa 1: GSTK1.
- Chloral hydrate => Trichloroethanol. Chloral hydrate + NADH + H+ <=> Trichloroethanol + NAD+ + H2O (R07105, EC 1.1.1.1). Catalysed by S-(hydroxymethyl)glutathione dehydrogenase / alcohol dehydrogenase: ADH5 (104344974); alcohol dehydrogenase 1/7: 104342752, 104342753.
- Trichloroethanol <=> Trichloroethanol glucuronide. Trichloroethanol + UDP-glucuronate <=> Trichloroethanol glucuronide + UDP (R07106, EC 2.4.1.17). Catalysed by glucuronosyltransferase: 104345904, 104345905, 104347211, 104347214, 104352703, UGT2A2 (104345263).
- Trichloroethene => S-(1,2-Dichlorovinyl)glutathione. Trichloroethene + Glutathione <=> S-(1,2-Dichlorovinyl)glutathione + Hydrochloric acid (R07100, EC 2.5.1.18). Catalysed by glutathione S-transferase: MGST1, 104350960, GSTO1, 104339925, 104339735, 104341577, 104340974, 104341134, MGST3, MGST2; prostaglandin-H2 D-isomerase / glutathione transferase: HPGDS; glutathione S-transferase kappa 1: GSTK1.
- 2-Bromoacetaldehyde => S-(Formylmethyl)glutathione. 2-Bromoacetaldehyde + Glutathione <=> S-(Formylmethyl)glutathione + Hydrobromic acid (R07116, EC 2.5.1.18). Catalysed by glutathione S-transferase: MGST1, 104350960, GSTO1, 104339925, 104339735, 104341577, 104340974, 104341134, MGST3, MGST2; prostaglandin-H2 D-isomerase / glutathione transferase: HPGDS; glutathione S-transferase kappa 1: GSTK1.
- 1,2-Dibromoethane => Glutathione episulfonium ion. 1,2-Dibromoethane + Glutathione + H+ <=> Glutathione episulfonium ion + 2 Hydrobromic acid (R07113, EC 2.5.1.18). Catalysed by glutathione S-transferase: MGST1, 104350960, GSTO1, 104339925, 104339735, 104341577, 104340974, 104341134, MGST3, MGST2; prostaglandin-H2 D-isomerase / glutathione transferase: HPGDS; glutathione S-transferase kappa 1: GSTK1.
- Aflatoxin B1-exo-8,9-epoxide => Aflatoxin B1exo-8,9-epoxide-GSH. Aflatoxin B1-exo-8,9-epoxide + Glutathione <=> Aflatoxin B1exo-8,9-epoxide-GSH (R09409, EC 2.5.1.18). Catalysed by glutathione S-transferase: MGST1, 104350960, GSTO1, 104339925, 104339735, 104341577, 104340974, 104341134, MGST3, MGST2; prostaglandin-H2 D-isomerase / glutathione transferase: HPGDS; glutathione S-transferase kappa 1: GSTK1.
- Aflatoxin B1-exo-8,9-epoxide => Aflatoxin B1 diol. Aflatoxin B1-exo-8,9-epoxide + H2O <=> Aflatoxin B1 diol (R09410, EC 3.3.2.9). Catalysed by microsomal epoxide hydrolase: EPHX1, 104350292.
- Aflatoxin B1 dialdehyde <=> 1,2,3,4-Tetrahydro-alpha,7-dihydroxy-beta-(hydroxymethyl)-9-methoxy-3,4-dioxocyclopenta[c][1]benzopyran-6-propanal (R09412). Catalysed by aflatoxin B1 aldehyde reductase: AKR7A2 (104340211).
- 1,2,3,4-Tetrahydro-alpha,7-dihydroxy-beta-(hydroxymethyl)-9-methoxy-3,4-dioxocyclopenta[c][1]benzopyran-6-propanal <=> 6-[2,3-Dihydroxy-1-(hydroxymethyl)propyl]-1,2-dihydro-7-hydroxy-9-methoxy-cyclopenta[c][1]benzopyran-3,4-dione (R09414). Catalysed by aflatoxin B1 aldehyde reductase: AKR7A2.
- Aflatoxin B1 dialdehyde <=> alpha-(1,2-Dihydroxyethyl)-1,2,3,4-tetrahydro-7-hydroxy-9-methoxy-3,4-dioxocyclopenta[c][1]benzopyran-6-acetaldehyde (R09413). Catalysed by aflatoxin B1 aldehyde reductase: AKR7A2.
- alpha-(1,2-Dihydroxyethyl)-1,2,3,4-tetrahydro-7-hydroxy-9-methoxy-3,4-dioxocyclopenta[c][1]benzopyran-6-acetaldehyde <=> 6-[2,3-Dihydroxy-1-(hydroxymethyl)propyl]-1,2-dihydro-7-hydroxy-9-methoxy-cyclopenta[c][1]benzopyran-3,4-dione (R09415). Catalysed by aflatoxin B1 aldehyde reductase: AKR7A2.
- 1a,11b-Dihydro-4,9-dimethylbenz[a]anthra[3,4-b]oxirene => trans-3,4-Dihydro-3,4-dihydroxy-7,12-dimethylbenz[a]anthracene. 1a,11b-Dihydro-4,9-dimethylbenz[a]anthra[3,4-b]oxirene + H2O <=> trans-3,4-Dihydro-3,4-dihydroxy-7,12-dimethylbenz[a]anthracene (R09417, EC 3.3.2.9). Catalysed by microsomal epoxide hydrolase: EPHX1, 104350292.
- 4-(N-Nitrosomethylamino)-1-(3-pyridyl)-1-butanone => 4-(Methylnitrosamino)-1-(3-pyridyl)-1-butanol. 4-(N-Nitrosomethylamino)-1-(3-pyridyl)-1-butanone + NADPH + H+ <=> 4-(Methylnitrosamino)-1-(3-pyridyl)-1-butanol + NADP+ (R09420, EC 1.1.1.146, 1.1.1.184). Catalysed by carbonyl reductase 1: 104340552; corticosteroid 11-beta-dehydrogenase isozyme 1: HSD11B1 (104342589), 104350353, HSD11B1L (104341210).
- Links 4-(Methylnitrosamino)-1-(3-pyridyl)-1-butanol and 4-(Methylnitrosamino)-1-(3-pyridyl)-1-butanol glucuronide. 4-(Methylnitrosamino)-1-(3-pyridyl)-1-butanol + UDP-glucuronate <=> 4-(Methylnitrosamino)-1-(3-pyridyl)-1-butanol glucuronide + UDP (R09426, EC 2.4.1.17). Catalysed by glucuronosyltransferase: 104345904, 104345905, 104347211, 104347214, 104352703, UGT2A2.
- Links 4-(Methylnitrosamino)-1-(3-pyridyl)-1-butanol and NNAL-N-glucuronide. 4-(Methylnitrosamino)-1-(3-pyridyl)-1-butanol + UDP-glucuronate <=> NNAL-N-glucuronide + UDP (R09427, EC 2.4.1.17). Catalysed by glucuronosyltransferase: 104345904, 104345905, 104347211, 104347214, 104352703, UGT2A2.
- 7,12-Dimethylbenz[a]anthracene 5,6-oxide => trans-5,6-Dihydro-5,6-dihydroxy-7,12-dimethylbenz[a]anthracene. 7,12-Dimethylbenz[a]anthracene 5,6-oxide + H2O <=> trans-5,6-Dihydro-5,6-dihydroxy-7,12-dimethylbenz[a]anthracene (R09443, EC 3.3.2.9). Catalysed by microsomal epoxide hydrolase: EPHX1, 104350292.

The pathway described above: Metabolism of xenobiotics by cytochrome P450 - Leptosomus discolor (cuckoo roller)
KEGG pathway ldi00980
Class: Metabolism > Xenobiotics biodegradation and metabolism
